# Protein modification > acetylation > NatB N-terminal acetylase complex

Organism: Oryza sativa ssp. indica
Source: MapMan bin assignment (PLAZA 5.0)

Protein modification > acetylation > NatB N-terminal acetylase complex > catalytic component NAA20 (1):
- OsR498G0306870800.01

Protein modification > acetylation > NatB N-terminal acetylase complex > auxiliary component NAA25 (1):
- OsR498G0510584800.01

Identifier: 18.2.2
Parent bin: Protein modification > acetylation
Child terms with annotated genes: Protein modification > acetylation > NatB N-terminal acetylase complex > catalytic component NAA20 (1); Protein modification > acetylation > NatB N-terminal acetylase complex > auxiliary component NAA25 (1)
